Protein translocation > mitochondrion > inner mitochondrion membrane TIM translocation system > component Tim23
Triticum aestivum, MapMan bin assignment (PLAZA 5.0)

Identifier: 23.2.3.5
Parent bin: Protein translocation > mitochondrion > inner mitochondrion membrane TIM translocation system

Genes assigned to this bin (9):
LOC123124230, LOC123185829, LOC123098947, LOC123094091, LOC123108608, LOC123048942, LOC123181352, LOC123041771, LOC123049733
